A KEGG organism pathway
Organism: Boleophthalmus pectinirostris (great blue-spotted mudskipper) (Eukaryotes > Animals > Fishes > other Teleostei)
Derived from the reference map by orthology, which does not show that the pathway is active here.

Reactions
* 1D-myo-Inositol 3-phosphate => myo-Inositol. 1D-myo-Inositol 3-phosphate + H2O <=> myo-Inositol + Orthophosphate (R01187, EC 3.1.3.25). Catalysed by myo-inositol-1(or 4)-monophosphatase: 110165560, 110165568, 110175051.
* myo-Inositol + CDP-diacylglycerol => 1-Phosphatidyl-D-myo-inositol. CDP-diacylglycerol + myo-Inositol <=> CMP + 1-Phosphatidyl-D-myo-inositol (R01802, EC 2.7.8.11). Catalysed by CDP-diacylglycerol--inositol 3-phosphatidyltransferase: cdipt (110169275).
* 1-Phosphatidyl-D-myo-inositol => 1,2-Diacyl-sn-glycerol + Inositol 1-phosphate. 1-Phosphatidyl-D-myo-inositol + H2O <=> Inositol 1-phosphate + 1,2-Diacyl-sn-glycerol (R03332, EC 3.1.4.11). Catalysed by phosphatidylinositol phospholipase C, gamma-1: plcg1 (110164633), 110172233; phosphatidylinositol phospholipase C, delta: plcd3b (110154367), plcd4a (110156600), 110159296, plcd1a (110160927), 110170463, plcd4b (110171372); phosphatidylinositol phospholipase C, beta: plcb2 (110155318), plcb3 (110156242), 110156950, plcb1l (110168269), plcb4 (110168276); phosphatidylinositol phospholipase C, gamma-2: plcg2 (110169397); phosphatidylinositol phospholipase C, epsilon: plce1 (110170982); phosphatidylinositol phospholipase C, zeta: plcz1 (110169443).
* Inositol 1-phosphate => myo-Inositol. Inositol 1-phosphate + H2O <=> myo-Inositol + Orthophosphate (R01185, EC 3.1.3.25). Catalysed by myo-inositol-1(or 4)-monophosphatase: 110165560, 110165568, 110175051.
* 1,2-Diacyl-sn-glycerol => Phosphatidate. ATP + 1,2-Diacyl-sn-glycerol <=> ADP + Phosphatidate (R02240, EC 2.7.1.107). Catalysed by diacylglycerol kinase (ATP): si:dkey-172j4.3 (110153833), dgkb (110159163), dgki (110161489), dgkaa (110164516), dgkq (110165499), 110169325, dgkg (110170583), dgkh (110170599), dgkab (110171293), 110172162, dgke (110173851), 110175582.
* Phosphatidate => CDP-diacylglycerol. CTP + Phosphatidate <=> Diphosphate + CDP-diacylglycerol (R01799, EC 2.7.7.41). Catalysed by phosphatidate cytidylyltransferase: cds2 (110161062), cds1 (110172392).
* 1-Phosphatidyl-D-myo-inositol => 1-Phosphatidyl-1D-myo-inositol 4-phosphate. ATP + 1-Phosphatidyl-D-myo-inositol <=> ADP + 1-Phosphatidyl-1D-myo-inositol 4-phosphate (R03361, EC 2.7.1.67). Catalysed by phosphatidylinositol 4-kinase A: pi4ka (110156446), pi4kaa (110172322); phosphatidylinositol 4-kinase type 2: pi4k2a (110166195), pi4k2b (110175697); phosphatidylinositol 4-kinase B: pi4kb (110172349), 110174835.
* 1-Phosphatidyl-1D-myo-inositol 4-phosphate => 1-Phosphatidyl-D-myo-inositol 4,5-bisphosphate. ATP + 1-Phosphatidyl-1D-myo-inositol 4-phosphate <=> ADP + 1-Phosphatidyl-D-myo-inositol 4,5-bisphosphate (R03469, EC 2.7.1.68). Catalysed by 1-phosphatidylinositol-4-phosphate 5-kinase: pip5k1bb (110156710), 110159031, 110159914, 110163034, 110167174, pip5k1ca (110174002).
* 1-Phosphatidyl-D-myo-inositol 4,5-bisphosphate => D-myo-Inositol 1,4,5-trisphosphate + 1,2-Diacyl-sn-glycerol. 1-Phosphatidyl-D-myo-inositol 4,5-bisphosphate + H2O <=> D-myo-Inositol 1,4,5-trisphosphate + 1,2-Diacyl-sn-glycerol (R03435, EC 3.1.4.11). Catalysed by phosphatidylinositol phospholipase C, gamma-1: plcg1, 110172233; phosphatidylinositol phospholipase C, delta: plcd3b, plcd4a, 110159296, plcd1a, 110170463, plcd4b; phosphatidylinositol phospholipase C, beta: plcb2, plcb3, 110156950, plcb1l, plcb4; phosphatidylinositol phospholipase C, gamma-2: plcg2; phosphatidylinositol phospholipase C, epsilon: plce1; phosphatidylinositol phospholipase C, zeta: plcz1.
* D-myo-Inositol 1,4,5-trisphosphate => 1D-myo-Inositol 1,4-bisphosphate. D-myo-Inositol 1,4,5-trisphosphate + H2O <=> 1D-myo-Inositol 1,4-bisphosphate + Orthophosphate (R03394, EC 3.1.3.56). Catalysed by inositol polyphosphate 5-phosphatase INPP5A: inpp5a (110166333), inpp5l (110169919).
* 1D-myo-Inositol 1,4-bisphosphate => myo-Inositol 4-phosphate. 1D-myo-Inositol 1,3,4-trisphosphate + H2O <=> D-myo-Inositol 3,4-bisphosphate + Orthophosphate (R03427, EC 3.1.3.57). Catalysed by inositol polyphosphate 1-phosphatase: inpp1 (110171309).
* myo-Inositol 4-phosphate => myo-Inositol. myo-Inositol 4-phosphate + H2O <=> myo-Inositol + Orthophosphate (R01186, EC 3.1.3.25). Catalysed by myo-inositol-1(or 4)-monophosphatase: 110165560, 110165568, 110175051.
* D-myo-Inositol 1,4,5-trisphosphate => 1D-myo-Inositol 1,3,4,5-tetrakisphosphate. ATP + D-myo-Inositol 1,4,5-trisphosphate <=> ADP + 1D-myo-Inositol 1,3,4,5-tetrakisphosphate (R03433, EC 2.7.1.127). Catalysed by 1D-myo-inositol-triphosphate 3-kinase: itpka (110155623), si:ch73-22a13.3 (110159022), itpkcb (110163553), itpkb (110168129), itpkca (110168156).
* 1D-myo-Inositol 1,3,4,5-tetrakisphosphate => 1D-myo-Inositol 1,3,4-trisphosphate. 1D-myo-Inositol 1,3,4,5-tetrakisphosphate + H2O <=> 1D-myo-Inositol 1,3,4-trisphosphate + Orthophosphate (R03430, EC 3.1.3.56). Catalysed by inositol polyphosphate 5-phosphatase INPP5A: inpp5a, inpp5l.
* 1D-myo-Inositol 1,3,4-trisphosphate => D-myo-Inositol 3,4-bisphosphate. 1D-myo-Inositol 1,4-bisphosphate + H2O <=> myo-Inositol 4-phosphate + Orthophosphate (R03393, EC 3.1.3.57). Catalysed by inositol polyphosphate 1-phosphatase: inpp1.
* 1D-myo-Inositol 1,3,4-trisphosphate => 1D-myo-Inositol 1,3,4,6-tetrakisphosphate. ATP + 1D-myo-Inositol 1,3,4-trisphosphate <=> ADP + 1D-myo-Inositol 1,3,4,6-tetrakisphosphate (R03429, EC 2.7.1.159). Catalysed by inositol-1,3,4-trisphosphate 5/6-kinase / inositol-tetrakisphosphate 1-kinase: 110153603, itpk1b (110155270).
* 1D-myo-Inositol 1,3,4,6-tetrakisphosphate => 1D-myo-Inositol 1,3,4,5,6-pentakisphosphate. ATP + 1D-myo-Inositol 1,3,4,6-tetrakisphosphate <=> ADP + 1D-myo-Inositol 1,3,4,5,6-pentakisphosphate (R03478, EC 2.7.1.140). Catalysed by inositol-polyphosphate multikinase: ipmkb (110154216).
* 1D-myo-Inositol 1,3,4,5,6-pentakisphosphate => Phytic acid. Phytic acid + ADP <=> 1D-myo-Inositol 1,3,4,5,6-pentakisphosphate + ATP (R05202, EC 2.7.1.158). Catalysed by inositol-pentakisphosphate 2-kinase: ippk (110174830).
* Phytic acid => 1-Diphosinositol pentakisphosphate. ATP + Phytic acid <=> ADP + 1-Diphosinositol pentakisphosphate (R05799, EC 2.7.4.24). Catalysed by inositol-hexakisphosphate/diphosphoinositol-pentakisphosphate 1-kinase: ppip5k1b (110169151), ppip5k1a (110171051).
* 1-Diphosinositol pentakisphosphate => 1D-myo-Inositol 1,5-bis(diphosphate) 2,3,4,6-tetrakisphosphate. ATP + 1-Diphosinositol pentakisphosphate <=> ADP + 1D-myo-Inositol 1,5-bis(diphosphate) 2,3,4,6-tetrakisphosphate (R10548, EC 2.7.4.21). Catalysed by inositol-hexakisphosphate 5-kinase: ip6k1 (110157721), ip6k2a (110168436), 110171137.
* Phytic acid => 5-PP-InsP5. ATP + Phytic acid <=> ADP + 5-PP-InsP5 (R09087, EC 2.7.4.21). Catalysed by inositol-hexakisphosphate 5-kinase: ip6k1, ip6k2a, 110171137.
* 5-PP-InsP5 => 1D-myo-Inositol 1,5-bis(diphosphate) 2,3,4,6-tetrakisphosphate. ATP + 5-PP-InsP5 <=> ADP + 1D-myo-Inositol 1,5-bis(diphosphate) 2,3,4,6-tetrakisphosphate (R08964, EC 2.7.4.24). Catalysed by inositol-hexakisphosphate/diphosphoinositol-pentakisphosphate 1-kinase: ppip5k1b, ppip5k1a.
* 1D-myo-Inositol 1,3,4-trisphosphate => D-myo-Inositol 1,3-bisphosphate. 1D-myo-Inositol 1,3,4-trisphosphate + H2O <=> D-myo-Inositol 1,3-bisphosphate + Orthophosphate (R10950, EC 3.1.3.66). Catalysed by inositol polyphosphate-4-phosphatase: inpp4b (110157867), inpp4aa (110173230), 110175590.
* D-myo-Inositol 1,3-bisphosphate => Inositol 1-phosphate. D-myo-Inositol 1,3-bisphosphate + H2O <=> Inositol 1-phosphate + Orthophosphate (R03330, EC 3.1.3.64). Catalysed by myotubularin: mtm1 (110170762).
* 1D-myo-Inositol 1,3,4,5-tetrakisphosphate => 1D-myo-Inositol 1,3,4,5,6-pentakisphosphate. ATP + 1D-myo-Inositol 1,3,4,5-tetrakisphosphate <=> ADP + 1D-myo-Inositol 1,3,4,5,6-pentakisphosphate (R10953, EC 2.7.1.151). Catalysed by inositol-polyphosphate multikinase: ipmkb.
* D-myo-Inositol 1,4,5-trisphosphate => 1D-myo-Inositol 1,4,5,6-tetrakisphosphate. ATP + D-myo-Inositol 1,4,5-trisphosphate <=> ADP + 1D-myo-Inositol 1,4,5,6-tetrakisphosphate (R05800, EC 2.7.1.151). Catalysed by inositol-polyphosphate multikinase: ipmkb.
* 1D-myo-Inositol 1,4,5,6-tetrakisphosphate => 1D-myo-Inositol 1,3,4,5,6-pentakisphosphate. ATP + 1D-myo-Inositol 1,4,5,6-tetrakisphosphate <=> ADP + 1D-myo-Inositol 1,3,4,5,6-pentakisphosphate (R05801, EC 2.7.1.151). Catalysed by inositol-polyphosphate multikinase: ipmkb.
* 1-Phosphatidyl-D-myo-inositol 4,5-bisphosphate => 1-Phosphatidyl-1D-myo-inositol 4-phosphate. 1-Phosphatidyl-D-myo-inositol 4,5-bisphosphate + H2O <=> 1-Phosphatidyl-1D-myo-inositol 4-phosphate + Orthophosphate (R04404, EC 3.1.3.36). Catalysed by inositol polyphosphate 5-phosphatase INPP5B/F: ocrl (110158945), inpp5b (110174323); inositol polyphosphate 5-phosphatase INPP5E: inpp5e (110153533), 110155831; synaptojanin: synj1 (110158622).
* 1-Phosphatidyl-1D-myo-inositol 4-phosphate => 1-Phosphatidyl-1D-myo-inositol 3,4-bisphosphate. ATP + 1-Phosphatidyl-1D-myo-inositol 4-phosphate <=> ADP + 1-Phosphatidyl-1D-myo-inositol 3,4-bisphosphate (R05795, EC 2.7.1.154). Catalysed by phosphatidylinositol-4-phosphate 3-kinase: pik3c2a (110160352), pik3c2g (110169655), pik3c2b (110174613); phosphoinositide-3-kinase regulatory subunit alpha/beta/delta: pik3r1 (110157584), 110165671, 110167868, 110170692, 110173441, pik3r2 (110174798).
* 1-Phosphatidyl-1D-myo-inositol 3,4-bisphosphate => 1-Phosphatidyl-1D-myo-inositol 3-phosphate. D-myo-Inositol 3,4-bisphosphate + H2O <=> 1D-myo-Inositol 3-phosphate + Orthophosphate (R04372, EC 3.1.3.66). Catalysed by inositol polyphosphate-4-phosphatase: inpp4b, inpp4aa, 110175590.
* 1-Phosphatidyl-1D-myo-inositol 3-phosphate => 1-Phosphatidyl-D-myo-inositol. 1-Phosphatidyl-1D-myo-inositol 3-phosphate + H2O <=> 1-Phosphatidyl-D-myo-inositol + Orthophosphate (R03363, EC 3.1.3.64, 3.1.3.67). Catalysed by myotubularin: mtm1; phosphatidylinositol-3,4,5-trisphosphate 3-phosphatase and dual-specificity protein phosphatase PTEN: ptena (110157017), ptenb (110166052).
* 1-Phosphatidyl-D-myo-inositol => 1-Phosphatidyl-1D-myo-inositol 3-phosphate. ATP + 1-Phosphatidyl-D-myo-inositol <=> ADP + 1-Phosphatidyl-1D-myo-inositol 3-phosphate (R03362, EC 2.7.1.137, 2.7.1.154). Catalysed by phosphatidylinositol 3-kinase: pik3c3 (110171971); phosphatidylinositol-4-phosphate 3-kinase: pik3c2a, pik3c2g, pik3c2b; phosphoinositide-3-kinase regulatory subunit alpha/beta/delta: pik3r1, 110165671, 110167868, 110170692, 110173441, pik3r2.
* 1-Phosphatidyl-1D-myo-inositol 3-phosphate => 1-Phosphatidyl-1D-myo-inositol 3,5-bisphosphate. ATP + 1-Phosphatidyl-1D-myo-inositol 3-phosphate <=> ADP + 1-Phosphatidyl-1D-myo-inositol 3,5-bisphosphate (R05802, EC 2.7.1.150). Catalysed by 1-phosphatidylinositol-3-phosphate 5-kinase: pikfyve (110170588).
* 1-Phosphatidyl-1D-myo-inositol 3,5-bisphosphate => 1-Phosphatidyl-1D-myo-inositol 5-phosphate. 1-Phosphatidyl-1D-myo-inositol 3,5-bisphosphate + H2O <=> 1-Phosphatidyl-1D-myo-inositol 5-phosphate + Orthophosphate (R10928, EC 3.1.3.95). Catalysed by myotubularin: mtm1; myotubularin-related protein 1/2: mtmr2 (110168131), mtmr1a (110170706); myotubularin-related protein 3/4: mtmr3 (110163353), mtmr4 (110165077); myotubularin-related protein 6/7/8: mtmr7a (110153912), mtmr6 (110160954), mtmr7b (110167626); myotubularin-related protein 14: mtmr14 (110170198).
* 1-Phosphatidyl-1D-myo-inositol 5-phosphate => 1-Phosphatidyl-D-myo-inositol 4,5-bisphosphate. ATP + 1-Phosphatidyl-1D-myo-inositol 5-phosphate <=> ADP + 1-Phosphatidyl-D-myo-inositol 4,5-bisphosphate (R05803, EC 2.7.1.149). Catalysed by 1-phosphatidylinositol-5-phosphate 4-kinase: pip4k2aa (110160847), 110171316, pip4k2b (110173816), pip4k2ca (110175802).
* 1-Phosphatidyl-D-myo-inositol 4,5-bisphosphate => Phosphatidylinositol-3,4,5-trisphosphate. ATP + 1-Phosphatidyl-D-myo-inositol 4,5-bisphosphate <=> ADP + Phosphatidylinositol-3,4,5-trisphosphate (R04545, EC 2.7.1.153). Catalysed by phosphatidylinositol-4,5-bisphosphate 3-kinase catalytic subunit alpha/beta/delta: pik3cb (110153584), 110160467, pik3cd (110164593), 110173447, 110174559; phosphoinositide-3-kinase regulatory subunit alpha/beta/delta: pik3r1, 110165671, 110167868, 110170692, 110173441, pik3r2.
* Phosphatidylinositol-3,4,5-trisphosphate => 1-Phosphatidyl-D-myo-inositol 4,5-bisphosphate. Phosphatidylinositol-3,4,5-trisphosphate + H2O <=> 1-Phosphatidyl-D-myo-inositol 4,5-bisphosphate + Orthophosphate (R04513, EC 3.1.3.67). Catalysed by phosphatidylinositol-3,4,5-trisphosphate 3-phosphatase and dual-specificity protein phosphatase PTEN: ptena, ptenb.
* 1-Phosphatidyl-D-myo-inositol 4,5-bisphosphate => 1-Phosphatidyl-1D-myo-inositol 5-phosphate. 1-Phosphatidyl-D-myo-inositol 4,5-bisphosphate + H2O <=> 1-Phosphatidyl-1D-myo-inositol 5-phosphate + Orthophosphate (R08981, EC 3.1.3.78). Catalysed by phosphatidylinositol-4,5-bisphosphate 4-phosphatase: pip4p2 (110167447), 110170780, pip4p1a (110175124).
* Phosphatidylinositol-3,4,5-trisphosphate => 1-Phosphatidyl-1D-myo-inositol 3,4-bisphosphate. Phosphatidylinositol-3,4,5-trisphosphate + H2O <=> 1-Phosphatidyl-1D-myo-inositol 3,4-bisphosphate + Orthophosphate (R09827, EC 3.1.3.36, 3.1.3.86). Catalysed by inositol polyphosphate 5-phosphatase INPP5B/F: ocrl, inpp5b; phosphatidylinositol-3,4,5-trisphosphate 5-phosphatase 1: inpp5d (110154735); phosphatidylinositol-3,4,5-trisphosphate 5-phosphatase 2: inppl1b (110158855), inppl1a (110174275); inositol polyphosphate 5-phosphatase INPP5E: inpp5e, 110155831; synaptojanin: synj1.
* 1-Phosphatidyl-1D-myo-inositol 3,4-bisphosphate => 1-Phosphatidyl-1D-myo-inositol 4-phosphate. 1-Phosphatidyl-1D-myo-inositol 3,4-bisphosphate + H2O <=> 1-Phosphatidyl-1D-myo-inositol 4-phosphate + Orthophosphate (R06875, EC 3.1.3.64). Catalysed by myotubularin: mtm1.
* 1-Phosphatidyl-1D-myo-inositol 4-phosphate => 1,2-Diacyl-sn-glycerol + 1D-myo-Inositol 1,4-bisphosphate. 1-Phosphatidyl-1D-myo-inositol 4-phosphate + H2O <=> 1D-myo-Inositol 1,4-bisphosphate + 1,2-Diacyl-sn-glycerol (R10952, EC 3.1.4.11). Catalysed by phosphatidylinositol phospholipase C, gamma-1: plcg1, 110172233; phosphatidylinositol phospholipase C, delta: plcd3b, plcd4a, 110159296, plcd1a, 110170463, plcd4b; phosphatidylinositol phospholipase C, beta: plcb2, plcb3, 110156950, plcb1l, plcb4; phosphatidylinositol phospholipase C, gamma-2: plcg2; phosphatidylinositol phospholipase C, epsilon: plce1; phosphatidylinositol phospholipase C, zeta: plcz1.
* 1-Phosphatidyl-1D-myo-inositol 4-phosphate => 1-Phosphatidyl-D-myo-inositol. 1-Phosphatidyl-1D-myo-inositol 4-phosphate + H2O <=> 1-Phosphatidyl-D-myo-inositol + Orthophosphate (R11680, EC 3.1.3.-). Catalysed by phosphatidylinositol 4-phosphatase: sacm1la (110163467); phosphatidylinositol 4-phosphatase: inpp5f (110162199).
* 1-Phosphatidyl-D-myo-inositol => 1-Phosphatidyl-1D-myo-inositol 5-phosphate. ATP + 1-Phosphatidyl-D-myo-inositol <=> ADP + 1-Phosphatidyl-1D-myo-inositol 5-phosphate (R10951, EC 2.7.1.150). Catalysed by 1-phosphatidylinositol-3-phosphate 5-kinase: pikfyve.

Other genes on the map
* calm3a (110154102): calmodulin isoform X1 [K02183]
* 110155219: calmodulin-alpha-like [K02183]
* 110159371: calmodulin-like protein 4 [K02183]
* calm1 (110162823): calmodulin [K02183]
* calml6 (110168743): calmodulin-like protein 6 [K02183]
* calm2a (110170100): calmodulin-alpha-like [K02183]
* calml4a (110173356): calmodulin-like protein 4 [K02183]
* prkcaa (110166265): protein kinase C alpha type [K02677; EC 2.7.11.13]
* prkcab (110167023): protein kinase C alpha type [K02677; EC 2.7.11.13]
* 110158704: LOW QUALITY PROTEIN: inositol 1,4,5-trisphosphate receptor type 1-like [K04958]
* itpr1b (110170209): inositol 1,4,5-trisphosphate receptor type 1-like [K04958]
* itpr2 (110165611): inositol 1,4,5-triphosphate receptor type 2 [K04959]
* itpr3 (110158040): inositol 1,4,5-trisphosphate receptor type 3 [K04960]
* bpnt2 (110170409): inositol monophosphatase 3 [K15759; EC 3.1.3.7]
* 110153511: protein kinase C beta type-like isoform X1 [K19662; EC 2.7.11.13]
* prkcbb (110155785): protein kinase C beta type [K19662; EC 2.7.11.13]
* prkcg (110163020): protein kinase C alpha type-like [K19663; EC 2.7.11.13]

Name of this pathway: Phosphatidylinositol signaling system - Boleophthalmus pectinirostris (great blue-spotted mudskipper)
KEGG pathway bpec04070
Class: Environmental Information Processing > Signal transduction
